Organism: Mus musculus (translated from human by orthology)
Evidence: text mining, prediction, high-throughput screens or automatic expansion of pathway diagrams; not curated as such by hand

Text-mined or predicted regulation:
- Transcription factors without a cited paper, each regulates transcription of [this gene product]: Nfe2, Nfkb1, Usf2 [ENCODE-proximal]

Target: Bacc1
Identifier: D3Z687